Organism: Pisum sativum
Source: MapMan bin assignment (PLAZA 5.0)

Genes assigned to this bin (2):
- Psat5g250520
- Psat1g196600

MapMan bin: Phytohormone action > brassinosteroid > perception and signal transduction > protein kinase (BIN2)
Identifier: 11.3.2.3
Parent bin: Phytohormone action > brassinosteroid > perception and signal transduction
